Pathway: Starch and sucrose metabolism - Aetokthonos hydrillicola Thurmond2011 Thurmond2011
KEGG pathway ahyd00500
Organism: Aetokthonos hydrillicola Thurmond2011 Thurmond2011 (Prokaryotes > Bacteria > Cyanobacteriota > Nostocales)
Projected from a reference pathway through KEGG orthologs, so not all of it need apply to this organism.
Only part of this genome's gene assignments is listed here.
Class: Metabolism > Carbohydrate metabolism

Reactions:
Starch => D-Glucose 1-phosphate. Starch + Orthophosphate <=> Amylose + D-Glucose 1-phosphate (R02111, EC 2.4.1.1). Catalysed by 4-alpha-glucanotransferase: malQ (G7B40_002800), malQ (G7B40_008175).
Maltose => D-Glucose + Amylose. Amylose + n D-Glucose <=> n Maltose (R05196, EC 2.4.1.25). Catalysed by 4-alpha-glucanotransferase: malQ.
